Sphingolipid metabolism - Dietzia sp. JS16-p6b
KEGG pathway diz00600
Organism: Dietzia sp. JS16-p6b (Prokaryotes > Bacteria > Actinomycetota > Dietzia)
Projected from a reference pathway through KEGG orthologs, so not all of it need apply to this organism.
Class: Metabolism > Lipid metabolism

[Reactions]
* Sphingosine 1-phosphate => Ethanolamine phosphate. Sphingosine 1-phosphate <=> Ethanolamine phosphate + Hexadecenal (R06516, EC 4.1.2.27). Catalysed by sphinganine-1-phosphate aldolase: CT688_08120.
* Sphinganine 1-phosphate => Ethanolamine phosphate. Sphinganine 1-phosphate <=> Ethanolamine phosphate + Hexadecanal (R02464, EC 4.1.2.27). Catalysed by sphinganine-1-phosphate aldolase: CT688_08120.
